Organism: Candidatus Kinetoplastidibacterium crithidiae TCC036E. Proteins placed by automatic annotation (unreviewed entries).

Sub-pathway: L-histidine from 5-phospho-alpha-D-ribose 1-diphosphate
Step 1 of 9: ATP phosphoribosyltransferase (EC 2.4.2.17). Genes: hisG (CDEE_0238, M1L3L8)
  1-(5-phospho-beta-D-ribosyl)-ATP + diphosphate = 5-phospho-alpha-D-ribose 1-diphosphate + ATP [RHEA:18473]
Step 2 of 9: phosphoribosyl-ATP diphosphatase (EC 3.6.1.31). Genes: hisE (CDEE_0228, M1M581)
  1-(5-phospho-beta-D-ribosyl)-ATP + H2O = 1-(5-phospho-beta-D-ribosyl)-5'-AMP + diphosphate + H(+) [RHEA:22828]
Step 3 of 9: phosphoribosyl-AMP cyclohydrolase (EC 3.5.4.19); phosphoribosyl-ATP diphosphatase (EC 3.6.1.31). Genes: hisI (CDEE_0229, M1LT99)
  1-(5-phospho-beta-D-ribosyl)-5'-AMP + H2O = 1-(5-phospho-beta-D-ribosyl)-5-[(5-phospho-beta-D-ribosylamino)methylideneamino]imidazole-4-carboxamide [RHEA:20049]
  1-(5-phospho-beta-D-ribosyl)-ATP + H2O = 1-(5-phospho-beta-D-ribosyl)-5'-AMP + diphosphate + H(+) [RHEA:22828]
Step 4 of 9: 1-(5-phosphoribosyl)-5-[(5-phosphoribosylamino)methylideneamino]imidazole-4-carboxamide isomerase (EC 5.3.1.16). Genes: hisA (CDEE_0231, M1L3L4)
  1-(5-phospho-beta-D-ribosyl)-5-[(5-phospho-beta-D-ribosylamino)methylideneamino]imidazole-4-carboxamide = 5-[(5-phospho-1-deoxy-D-ribulos-1-ylimino)methylamino]-1-(5-phospho-beta-D-ribosyl)imidazole-4-carboxamide [RHEA:15469]
Step 5 of 9: imidazole glycerol-phosphate synthase (EC 4.3.2.10). Genes: hisF (CDEE_0230, M1LNR6)
  5-[(5-phospho-1-deoxy-D-ribulos-1-ylimino)methylamino]-1-(5-phospho-beta-D-ribosyl)imidazole-4-carboxamide + L-glutamine = D-erythro-1-(imidazol-4-yl)glycerol 3-phosphate + 5-amino-1-(5-phospho-beta-D-ribosyl)imidazole-4-carboxamide + L-glutamate + H(+) [RHEA:24793]
Step 5 of 9: imidazole glycerol-phosphate synthase (EC 4.3.2.10); glutaminase (EC 3.5.1.2). Genes: hisH (CDEE_0233, M1LVP5)
  5-[(5-phospho-1-deoxy-D-ribulos-1-ylimino)methylamino]-1-(5-phospho-beta-D-ribosyl)imidazole-4-carboxamide + L-glutamine = D-erythro-1-(imidazol-4-yl)glycerol 3-phosphate + 5-amino-1-(5-phospho-beta-D-ribosyl)imidazole-4-carboxamide + L-glutamate + H(+) [RHEA:24793]
  L-glutamine + H2O = L-glutamate + NH4(+) [RHEA:15889]
Step 6 of 9: imidazoleglycerol-phosphate dehydratase (EC 4.2.1.19). Genes: hisB (CDEE_0234, M1M586)
  D-erythro-1-(imidazol-4-yl)glycerol 3-phosphate = 3-(imidazol-4-yl)-2-oxopropyl phosphate + H2O [RHEA:11040]
Step 7 of 9: histidinol-phosphate transaminase (EC 2.6.1.9). Genes: hisC (CDEE_0714, M1L4X0), hisC (CDEE_0235, M1LTA2)
  L-histidinol phosphate + 2-oxoglutarate = 3-(imidazol-4-yl)-2-oxopropyl phosphate + L-glutamate [RHEA:23744]
Step 9 of 9: histidinol dehydrogenase (EC 1.1.1.23). Genes: hisD (CDEE_0237, M1LNS1)
  L-histidinol + 2 NAD(+) + H2O = L-histidine + 2 NADH + 3 H(+) [RHEA:20641]

Not placed at a step:
Other members. Genes: hisZ (CDEE_0659, M1M6E7)

Pathway: L-histidine biosynthesis (amino-acid biosynthesis) in Candidatus Kinetoplastidibacterium crithidiae TCC036E.
